Thiamine diphosphate biosynthesis in Sinocyclocheilus rhinocerous

Class: Cofactor biosynthesis. Proteins placed by automatic annotation (unreviewed entries).

Sub-pathway: thiamine diphosphate from thiamine
Step 1 of 1. Genes: tpk1 (A0A673GBJ2), LOC107758288 (A0A673H543)
  thiamine + UTP = thiamine diphosphate + UMP + H(+) [RHEA:79423]
